One subsystem of EMBL GEMs Thermotalea metallivorans B2 1, a genome-scale metabolic model of Thermotalea metallivorans B2 1: 12 reactions and 10 genes.
The model file names no subsystems; reactions are grouped by the subsystem or pathway that their identifiers have in BiGG, VMH, KEGG or MetaCyc, so a group may be only a fragment of its pathway.

1. Alanyl aminopeptidase (cys-gly), EC 3.4.13.18
   Cys-Gly + H2O → L-Cysteine + Glycine  (cytosol)
   Genes: WP_068557707.1 or WP_068558049.1

2. Cysteine synthase  Thiosulfate, EC 2.5.1.47, 2.5.1.49, 4.2.99.8
   O-Acetyl-L-serine + Reduced thioredoxin + Thiosulfate ⇌ Acetate + L-Cysteine + H+ + Sulfite + Oxidized thioredoxin  (cytosol)
   Genes: WP_068557440.1

3. Cysteine Desulfhydrase, EC 4.4.1.8
   L-Cysteine + H2O → Hydrogen sulfide + Ammonium + Pyruvate  (cytosol)
   Genes: WP_068554543.1 or WP_068556973.1

4. Cysteine synthase, EC 2.5.1.65
   O-Acetyl-L-serine + Hydrogen sulfide → Acetate + L-Cysteine + H+  (cytosol)
   Genes: WP_068554545.1 or WP_068557440.1

5. Cysteine desulfurase
   L-Cysteine → L-Alanine + Sulfur  (cytosol)
   Genes: WP_068557707.1

6. Cysteine synthase, EC 2.5.1.47, 2.5.1.65
   O-Acetyl-L-serine + Hydrogen sulfide → Acetate + L-Cysteine  (cytosol)
   Genes: WP_068557440.1

7. 3',5'-bisphosphate nucleotidase, EC 3.1.3.7
   H2O + Adenosine 3',5'-bisphosphate → AMP + Phosphate  (cytosol)
   Genes: WP_068555212.1

8. Sulfate adenyltransferase, EC 2.7.7.4
   ATP + GTP + H2O + Sulfate → Adenosine 5'-phosphosulfate + GDP + Phosphate + Diphosphate  (cytosol)
   Genes: WP_068556778.1

9. Adenylyl-sulfate kinase, EC 2.7.1.25
   Adenosine 5'-phosphosulfate + ATP → ADP + H+ + 3'-Phosphoadenylyl sulfate  (cytosol)

10. Serine O-acetyltransferase, EC 2.3.1.30
   Acetyl-CoA + L-Serine ⇌ O-Acetyl-L-serine + CoA  (cytosol)
   Genes: WP_068556821.1

11. O-acetyl-L-serine sulfhydrylase, EC 2.5.1.47
   O-Acetyl-L-serine + Thiosulfate → Acetate + S-Sulfo-L-cysteine  (cytosol)
   Genes: WP_068556167.1 or WP_068557440.1

12. S-sulfo-L-cysteine sulfite lyase
   2 Reduced glutathione + S-Sulfo-L-cysteine → L-Cysteine + Oxidized glutathione + H+ + Sulfite  (cytosol)

Subsystem: Cysteine Metabolism